Complex: Predicted complex KAZALD1-RYR1
Organism: Homo sapiens
Complex Portal accession: CPX-13355

Components:
- RYR1 (Ryanodine receptor 1, UniProt P21817)
- KAZALD1 (Kazal-type serine protease inhibitor domain-containing protein 1, UniProt Q96I82)

hu.MAP: huMAP3_03409.1
Evidence: machine learning method evidence used in automatic assertion (ECO:0008004)